A KEGG organism pathway
Organism: Streptomyces broussonetiae (Prokaryotes > Bacteria > Actinomycetota > Streptomyces)
Derived from the reference map by orthology, which does not show that the pathway is active here.
Only part of this genome's gene assignments is listed here.

## Reactions
trans-Cinnamate => cis-3-(3-Carboxyethenyl)-3,5-cyclohexadiene-1,2-diol. trans-Cinnamate + Oxygen + NADH + H+ <=> cis-3-(3-Carboxyethenyl)-3,5-cyclohexadiene-1,2-diol + NAD+ (R06783, EC 1.14.12.19). Catalysed by 3-phenylpropionate/trans-cinnamate dioxygenase ferredoxin reductase component: GQF42_13520, GQF42_15320.
4-Hydroxy-2-oxopentanoate => Acetaldehyde. Acetaldehyde + Pyruvate <=> 4-Hydroxy-2-oxopentanoate (R00750, EC 4.1.3.39). Catalysed by 4-hydroxy 2-oxovalerate aldolase: GQF42_30040, GQF42_36630.
Phenylacetic acid => Phenylacetyl-CoA. ATP + Phenylacetic acid + CoA <=> AMP + Diphosphate + Phenylacetyl-CoA (R02539, EC 6.2.1.30). Catalysed by phenylacetate-CoA ligase: paaF (GQF42_06235).
Phenylacetyl-CoA => 2-(1,2-Epoxy-1,2-dihydrophenyl)acetyl-CoA. Phenylacetyl-CoA + Oxygen + NADPH + H+ <=> 2-(1,2-Epoxy-1,2-dihydrophenyl)acetyl-CoA + H2O + NADP+ (R09838, EC 1.14.13.149). Catalysed by ring-1,2-phenylacetyl-CoA epoxidase subunit PaaA: paaA (GQF42_23135); ring-1,2-phenylacetyl-CoA epoxidase subunit PaaB: GQF42_23130; ring-1,2-phenylacetyl-CoA epoxidase subunit PaaC: paaC (GQF42_23125); ring-1,2-phenylacetyl-CoA epoxidase subunit PaaD: paaJ (GQF42_23120).
5-Carboxy-2-pentenoyl-CoA => (3S)-3-Hydroxyadipyl-CoA. 5-Carboxy-2-pentenoyl-CoA + H2O <=> (3S)-3-Hydroxyadipyl-CoA (R06942, EC 4.2.1.17). Catalysed by enoyl-CoA hydratase: GQF42_29850.
(3S)-3-Hydroxyadipyl-CoA => 3-Oxoadipyl-CoA. (3S)-3-Hydroxyadipyl-CoA + NAD+ <=> 3-Oxoadipyl-CoA + NADH + H+ (R06941, EC 1.1.1.157). Catalysed by 3-hydroxybutyryl-CoA dehydrogenase: GQF42_10610, GQF42_23160, GQF42_29480, GQF42_34515, GQF42_35700, GQF42_36790.
Phenylpropanoate => cis-3-(Carboxy-ethyl)-3,5-cyclo-hexadiene-1,2-diol. Phenylpropanoate + Oxygen + NADH + H+ <=> cis-3-(Carboxy-ethyl)-3,5-cyclo-hexadiene-1,2-diol + NAD+ (R06782, EC 1.14.12.19). Catalysed by 3-phenylpropionate/trans-cinnamate dioxygenase ferredoxin reductase component: GQF42_13520, GQF42_15320.
Phenylpyruvate <=> L-Phenylalanine. L-Phenylalanine + 2-Oxoglutarate <=> Phenylpyruvate + L-Glutamate (R00694, EC 2.6.1.1, 2.6.1.9). Catalysed by aspartate aminotransferase: GQF42_25940; histidinol-phosphate aminotransferase: GQF42_12130, GQF42_13235, hisC (GQF42_22585).
Phenylpyruvate => 2-Hydroxyphenylacetate. Phenylpyruvate + Oxygen <=> 2-Hydroxyphenylacetate + CO2 (R01372, EC 1.13.11.27). Catalysed by 4-hydroxyphenylpyruvate dioxygenase: hppD (GQF42_18285).
L-Phenylalanine => 2-Phenylacetamide. L-Phenylalanine + Oxygen <=> 2-Phenylacetamide + CO2 (R00698, EC 1.11.1.21). Catalysed by catalase-peroxidase: katG (GQF42_40075).
Phenethylamine <=> Phenylacetaldehyde. Phenethylamine + Oxygen + H2O <=> Phenylacetaldehyde + Ammonia + Hydrogen peroxide (R02613, EC 1.4.3.4). Catalysed by monoamine oxidase: GQF42_04325, GQF42_17360.

Name of this pathway: Phenylalanine metabolism - Streptomyces broussonetiae
KEGG pathway sbro00360
Class: Metabolism > Amino acid metabolism
